EMBL GEMs Siccibacter turicensis LMG 23730: Fatty Acid Metabolism
Organism: Siccibacter turicensis LMG 23730
3 reactions and 4 genes.
The model file names no subsystems; reactions are grouped by the subsystem or pathway that their identifiers have in BiGG, VMH, KEGG or MetaCyc, so a group may be only a fragment of its pathway.

reaction | equation | compartment | EC | gene rule | PMID
Fatty acid oxidation (tetradecanoate) | ATP + 7 CoA + 6 FAD + 6 H2O + 6 NAD+ + Tetradecanoate (n-C14:0) → 7 Acetyl-CoA + AMP + 6 FADH2 + 6 H+ + 6 NADH + Diphosphate | cytosol | - | WP_024548422.1 and WP_024549042.1 and fadA and WP_029696338.1 | -
Fatty acid oxidation (n-C16:0) | ATP + 8 CoA + 7 FAD + 7 H2O + Hexadecanoate (n-C16:0) + 7 NAD+ → 8 Acetyl-CoA + AMP + 7 FADH2 + 7 H+ + 7 NADH + Diphosphate | cytosol | - | WP_024548422.1 and WP_024549042.1 and fadA and WP_029696338.1 | -
Fatty acid oxidation (octadecanoate) | ATP + 9 CoA + 8 FAD + 8 H2O + 8 NAD+ + Octadecanoate (n-C18:0) → 9 Acetyl-CoA + AMP + 8 FADH2 + 8 H+ + 8 NADH + Diphosphate | cytosol | - | WP_024548422.1 and WP_024549042.1 and fadA and WP_029696338.1 | -

Genes: WP_024548422.1, WP_024549042.1, fadA, WP_029696338.1